Pathway: Other glycan degradation - Sphingomonas morindae
KEGG pathway smor00511
Organism: Sphingomonas morindae (Prokaryotes > Bacteria > Alphaproteobacteria > Sphingomonas)
Derived from the reference map by orthology, which does not show that the pathway is active here.
Only part of this genome's gene assignments is listed here.
Class: Metabolism > Glycan biosynthesis and metabolism

Genes:
- LHA26_13115: DUF4982 domain-containing protein [K01190; EC 3.2.1.23]
- LHA26_15925: DUF4982 domain-containing protein [K01190; EC 3.2.1.23]
- LHA26_15935: glycoside hydrolase family 2 protein [K01192; EC 3.2.1.25]
- LHA26_15955: alpha-L-fucosidase [K01206; EC 3.2.1.51]
- LHA26_16955: alpha-L-fucosidase [K01206; EC 3.2.1.51]
- LHA26_18940: alpha-L-fucosidase [K01206; EC 3.2.1.51]
- LHA26_15980: N(4)-(beta-N-acetylglucosaminyl)-L-asparaginase [K01444; EC 3.5.1.26]
- LHA26_15970: family 20 glycosylhydrolase [K12373; EC 3.2.1.52]
- LHA26_16105: glycoside hydrolase family 95 protein [K15923; EC 3.2.1.51]
